Organism: Elaeis guineensis
Source: MapMan bin assignment (PLAZA 5.0)

Genes assigned to this bin (1):
- p5.00_sc00023_p0177

MapMan bin: RNA processing > RNA modification > tRNA methylation > tRNA guanosine-methyltransferase (TRM3)
Identifier: 16.5.7.8
Parent bin: RNA processing > RNA modification > tRNA methylation
